# Protein homeostasis > proteolysis > metallopeptidase activities > FtsH endopeptidase activities > FtsH mitochondrial protease complexes > m-AAA protease heterodimers

Organism: Zea mays
Source: MapMan bin assignment (MapMan store resource 537)

Protein homeostasis > proteolysis > metallopeptidase activities > FtsH endopeptidase activities > FtsH mitochondrial protease complexes > m-AAA protease heterodimers > component Fts3/10 (1):
- LOC100278654 (uncharacterized LOC100278654)

Protein homeostasis > proteolysis > metallopeptidase activities > FtsH endopeptidase activities > FtsH mitochondrial protease complexes > m-AAA protease heterodimers > component prohibitin (2):
- LOC541816 (prohibitin 2)
- LOC541817 (prohibitin 3)

Identifier: 19.4.5.8.1.2
Parent bin: Protein homeostasis > proteolysis > metallopeptidase activities > FtsH endopeptidase activities > FtsH mitochondrial protease complexes
Child terms with annotated genes: Protein homeostasis > proteolysis > metallopeptidase activities > FtsH endopeptidase activities > FtsH mitochondrial protease complexes > m-AAA protease heterodimers > component Fts3/10 (1); Protein homeostasis > proteolysis > metallopeptidase activities > FtsH endopeptidase activities > FtsH mitochondrial protease complexes > m-AAA protease heterodimers > component prohibitin (2)
